Path2Models BMID000000142512: Diterpenoid biosynthesis
Organism: Cucumis sativus
9 reactions and 11 genes.
The model assigns no subsystems; reactions are grouped by the KEGG pathway of their KEGG reaction, so a group may be only a fragment of its pathway. Arrows are two-way because the pipeline did not curate directions.

1. (gibberellin-1),2-oxoglutarate:oxygen oxidoreductase (2beta-hydroxylating), EC 1.14.11.-, 1.14.11.13
   CO(2) + succinate(2-) + GA29 ⇌ gibberellin A20(1-) + 2-oxoglutarate + dioxygen  (intracellular)
   Genes: LOC101214915 or LOC101215820 or LOC101217885 or 101227325 or 101229687 or 101231505

2. (Gibberellin-1),2-oxoglutarate:oxygen oxidoreductase (2beta-hydroxylating), EC 1.14.11.13
   CO(2) + succinate(2-) + gibberellin A8 ⇌ gibberellin A1(1-) + 2-oxoglutarate + dioxygen  (intracellular)
   Genes: LOC101214915 or LOC101215820 or LOC101217885 or 101227325 or 101229687 or 101231505

3. (gibberellin-1),2-oxoglutarate:oxygen oxidoreductase (2beta-hydroxylating), EC 1.14.11.-, 1.14.11.13
   CO(2) + succinate(2-) + GA51 ⇌ 2-oxoglutarate + gibberellin A9 + dioxygen  (intracellular)
   Genes: LOC101214915 or LOC101215820 or LOC101217885 or 101227325 or 101229687 or 101231505

4. (gibberellin-20),2-oxoglutarate:oxygen oxidoreductase (3beta-hydroxylating), EC 1.14.11.-, 1.14.11.15
   CO(2) + gibberellin A4 + succinate(2-) ⇌ 2-oxoglutarate + gibberellin A9 + dioxygen  (intracellular)
   Genes: LOC101219147 or LOC101222627 or LOC101223012 or 101231156

5. (gibberellin-1),2-oxoglutarate:oxygen oxidoreductase (2beta-hydroxylating), EC 1.14.11.-, 1.14.11.13
   CO(2) + succinate(2-) + GA34 ⇌ gibberellin A4 + 2-oxoglutarate + dioxygen  (intracellular)
   Genes: LOC101214915 or LOC101215820 or LOC101217885 or 101227325 or 101229687 or 101231505

6. ent-Kaur-16-en-19-oate,NADPH:oxygen oxidoreductase (hydroxylating), EC 1.14.13.79
   H(+) + dioxygen + NADPH + ent-kaur-16-en-19-oate ⇌ ent-7alpha-hydroxykaur-16-en-19-oate + H2O + NADP(+)  (intracellular)
   Genes: LOC101221667

7. ent-Kaur-16-en-19-oate,NADPH:oxygen oxidoreductase (hydroxylating), EC 1.14.13.79
   H(+) + ent-7alpha-hydroxykaur-16-en-19-oate + dioxygen + NADPH ⇌ gibberellin A12 aldehyde(1-) + 2 H2O + NADP(+)  (intracellular)
   Genes: LOC101221667

8. ent-Kaur-16-en-19-oate,NADPH:oxygen oxidoreductase (hydroxylating), EC 1.14.13.79
   H2O + gibberellin A12(2-) + NADP(+) ⇌ gibberellin A12 aldehyde(1-) + dioxygen + NADPH  (intracellular)
   Genes: LOC101221667

9. ent-Kaur-16-en-19-oate,NADPH:oxygen oxidoreductase (hydroxylating), EC 1.14.13.79
   H(+) + ent-7alpha-hydroxykaur-16-en-19-oate + dioxygen + NADPH ⇌ ent-6α, 7α-dihydroxykaur-16-en-19-oate + H2O + NADP(+)  (intracellular)
   Genes: LOC101221667

Genes: LOC101221667, LOC101214915, LOC101215820, LOC101217885, 101227325, 101229687, 101231505, LOC101219147, LOC101222627, LOC101223012, 101231156